Secondary metabolism > terpenoids > methylerythritol phosphate pathway > DXR 1-deoxy-D-xylulose 5-phosphate reductase
Galdieria sulphuraria, MapMan bin assignment (Mercator4 X4, Ensembl Plants 39)

Identifier: 9.1.2.3
Parent bin: Secondary metabolism > terpenoids > methylerythritol phosphate pathway

Genes assigned to this bin (1):
- Gasu_57430 (1-deoxy-D-xylulose-5-phosphate reductoisomerase)
